A KEGG organism pathway
Organism: Monopterus albus (swamp eel) (Eukaryotes > Animals > Fishes > other Teleostei)
Genes are placed on KEGG's reference pathway by orthology. The organism may not use every step.

## Reaction sequence 1
1. D-Fructose 6-phosphate => D-Glucosamine 6-phosphate. L-Glutamine + D-Fructose 6-phosphate <=> L-Glutamate + D-Glucosamine 6-phosphate (R00768, EC 2.6.1.16). Catalysed by glutamine---fructose-6-phosphate transaminase (isomerizing): gfpt1 (109954908), 109973173.
2. D-Glucosamine 6-phosphate => N-Acetyl-D-glucosamine 6-phosphate. Acetyl-CoA + D-Glucosamine 6-phosphate <=> CoA + N-Acetyl-D-glucosamine 6-phosphate (R02058, EC 2.3.1.4). Catalysed by glucosamine-phosphate N-acetyltransferase: gnpnat1 (109954467).
3. N-Acetyl-D-glucosamine 6-phosphate <=> N-Acetyl-alpha-D-glucosamine 1-phosphate (R08193, EC 5.4.2.3). Catalysed by phosphoacetylglucosamine mutase: pgm3 (109973822).
4. N-Acetyl-alpha-D-glucosamine 1-phosphate => UDP-N-acetyl-alpha-D-glucosamine. UTP + N-Acetyl-alpha-D-glucosamine 1-phosphate <=> Diphosphate + UDP-N-acetyl-alpha-D-glucosamine (R00416, EC 2.7.7.23). Catalysed by UDP-N-acetylglucosamine/UDP-N-acetylgalactosamine diphosphorylase: uap1 (109967003), uap1l1 (109970827).

## Reaction sequence 2
1. alpha-D-Glucose => alpha-D-Glucose 6-phosphate. ATP + alpha-D-Glucose <=> ADP + alpha-D-Glucose 6-phosphate (R01786, EC 2.7.1.1, 2.7.1.2). Catalysed by hexokinase: 109951840, 109954509, 109954510, hk2 (109954849), 109968706; glucokinase: gck (109956568).
2. alpha-D-Glucose 6-phosphate <=> D-Glucose 1-phosphate. D-Glucose 1-phosphate <=> alpha-D-Glucose 6-phosphate (R00959, EC 5.4.2.2). Catalysed by phosphoglucomutase: pgm1 (109961742), 109970620; phosphoglucomutase / phosphopentomutase: pgm2 (109974151).
3. D-Glucose 1-phosphate <=> UDP-glucose. UTP + D-Glucose 1-phosphate <=> Diphosphate + UDP-glucose (R00289, EC 2.7.7.9). Catalysed by UTP--glucose-1-phosphate uridylyltransferase: 109952289, ugp2b (109961151).

## Reaction sequence 3
1. D-Mannose => D-Mannose 6-phosphate. ATP + D-Mannose <=> ADP + D-Mannose 6-phosphate (R01326, EC 2.7.1.1). Catalysed by hexokinase: 109951840, 109954509, 109954510, hk2, 109968706.
2. D-Mannose 6-phosphate <=> D-Mannose 1-phosphate (R01818, EC 5.4.2.8). Catalysed by phosphomannomutase: pmm2 (109952116), pmm1 (109952666).
3. D-Mannose 1-phosphate <=> GDP-mannose. GTP + D-Mannose 1-phosphate <=> Diphosphate + GDP-mannose (R00885, EC 2.7.7.13). Catalysed by mannose-1-phosphate guanylyltransferase: gmppb (109966355), gmppaa (109972384).

## Reaction sequence 4
1. alpha-D-Galactose => alpha-D-Galactose 1-phosphate. ATP + alpha-D-Galactose <=> ADP + alpha-D-Galactose 1-phosphate (R01092, EC 2.7.1.6). Catalysed by galactokinase: galk1 (109965146).
2. alpha-D-Galactose 1-phosphate <=> UDP-alpha-D-galactose. UDP-glucose + alpha-D-Galactose 1-phosphate <=> D-Glucose 1-phosphate + UDP-alpha-D-galactose (R00955, EC 2.7.7.12). Catalysed by UDPglucose--hexose-1-phosphate uridylyltransferase: galt (109960761).

## Reaction sequence 5
1. L-Fucose => L-Fucose 1-phosphate. ATP + L-Fucose <=> ADP + L-Fucose 1-phosphate (R03161, EC 2.7.1.52). Catalysed by fucokinase: fcsk (109969135).
2. L-Fucose 1-phosphate <=> GDP-L-fucose. GTP + L-Fucose 1-phosphate <=> Diphosphate + GDP-L-fucose (R01951, EC 2.7.7.30). Catalysed by fucose-1-phosphate guanylyltransferase: tnni3k (109964045).

## Reaction sequence 6 (genes listed for only part of it)
1. UDP-glucose => UDP-glucuronate. UDP-glucose + H2O + 2 NAD+ <=> UDP-glucuronate + 2 NADH + 2 H+ (R00286, EC 1.1.1.22). Catalysed by UDPglucose 6-dehydrogenase: ugdh (109961332).
2. UDP-glucuronate => UDP-D-xylose. UDP-glucuronate <=> UDP-D-xylose + CO2 (R01384, EC 4.1.1.35). Catalysed by UDP-glucuronate decarboxylase: uxs1 (109965360).
3. UDP-D-xylose <=> UDP-L-arabinose. Reaction R01473. No gene is listed for this step.

## Further reactions
  N-Acetyl-alpha-D-galactosamine 1-phosphate <=> UDP-N-acetyl-D-galactosamine. UTP + N-Acetyl-alpha-D-galactosamine 1-phosphate <=> Diphosphate + UDP-N-acetyl-D-galactosamine (R10183, EC 2.7.7.83). Catalysed by UDP-N-acetylglucosamine/UDP-N-acetylgalactosamine diphosphorylase: uap1, uap1l1.
  N-Acetyl-D-glucosamine => N-Acetyl-D-glucosamine 6-phosphate. ATP + N-Acetyl-D-glucosamine <=> ADP + N-Acetyl-D-glucosamine 6-phosphate (R01201, EC 2.7.1.59). Catalysed by N-acetylglucosamine kinase: nagk (109965804).
  D-Fructose 6-phosphate <=> D-Mannose 6-phosphate. D-Mannose 6-phosphate <=> D-Fructose 6-phosphate (R00772, EC 5.3.1.8). Catalysed by mannose-6-phosphate isomerase: mpi (109973480).
  UDP-glucose <=> UDP-alpha-D-galactose (R00291, EC 5.1.3.2). Catalysed by UDP-glucose 4-epimerase: gale (109964991).
  D-Glucuronate => D-Glucuronate 1-phosphate. ATP + D-Glucuronate <=> ADP + D-Glucuronate 1-phosphate (R01476, EC 2.7.1.43). Catalysed by glucuronokinase: gkup (109972069).
  D-Glucosamine 6-phosphate => D-Fructose 6-phosphate. D-Glucosamine 6-phosphate + H2O <=> D-Fructose 6-phosphate + Ammonia (R00765, EC 3.5.99.6). Catalysed by glucosamine-6-phosphate deaminase: gnpda2 (109959763), gnpda1 (109971169).
  UDP-N-acetyl-alpha-D-glucosamine => Chitin. UDP-N-acetyl-alpha-D-glucosamine + Chitin <=> UDP + Chitin (R02335, EC 2.4.1.16). Catalysed by chitin synthase: 109952811, chs1 (109969026).
  Chitin => N-Acetyl-D-glucosamine. Chitin + H2O <=> N-Acetyl-D-glucosamine + Chitin (R01206, EC 3.2.1.14). Catalysed by chitinase: chia (109956249), 109966741, 109966742, 109966757, 109970381, chia.1 (109970382).
  N-Acetyl-D-glucosamine <=> N-Acetyl-D-mannosamine (R01207, EC 5.1.3.8). Catalysed by N-acylglucosamine 2-epimerase: renbp (109952549).
  N-Acetyl-D-mannosamine => N-Acetyl-D-mannosamine 6-phosphate. ATP + N-Acetyl-D-mannosamine <=> ADP + N-Acetyl-D-mannosamine 6-phosphate (R02705, EC 2.7.1.60). Catalysed by bifunctional UDP-N-acetylglucosamine 2-epimerase / N-acetylmannosamine kinase: gne (109970705).
  N-Acetyl-D-glucosamine 6-phosphate => D-Glucosamine 6-phosphate. N-Acetyl-D-glucosamine 6-phosphate + H2O <=> D-Glucosamine 6-phosphate + Acetate (R02059, EC 3.5.1.25). Catalysed by N-acetylglucosamine-6-phosphate deacetylase: amdhd2 (109952716).
  D-Glucosamine => D-Glucosamine 6-phosphate. ATP + D-Glucosamine <=> ADP + D-Glucosamine 6-phosphate (R01961, EC 2.7.1.1). Catalysed by hexokinase: 109951840, 109954509, 109954510, hk2, 109968706.
  Chitin => Chitobiose. Chitin + H2O <=> Chitobiose + Chitin (R02334, EC 3.2.1.14). Catalysed by chitinase: chia, 109966741, 109966742, 109966757, 109970381, chia.1.
  Chitobiose => N-Acetyl-D-glucosamine. Chitobiose + H2O <=> 2 N-Acetyl-D-glucosamine (R00022, EC 3.2.1.52). Catalysed by hexosaminidase: hexb (109967774).
  alpha-D-Glucose 6-phosphate <=> beta-D-Fructose 6-phosphate (R02740, EC 5.3.1.9). Catalysed by glucose-6-phosphate isomerase: gpib (109955825), gpia (109969149).
  alpha-D-Glucose 6-phosphate <=> D-Fructose 6-phosphate (R13199, EC 5.3.1.9). Catalysed by glucose-6-phosphate isomerase: gpib, gpia.
  D-Fructose => D-Fructose 6-phosphate. ATP + D-Fructose <=> ADP + D-Fructose 6-phosphate (R00760, EC 2.7.1.1). Catalysed by hexokinase: 109951840, 109954509, 109954510, hk2, 109968706.
  N-Acetyl-D-galactosamine => N-Acetyl-alpha-D-galactosamine 1-phosphate. N-Acetyl-D-galactosamine + ATP <=> N-Acetyl-alpha-D-galactosamine 1-phosphate + ADP (R08967, EC 2.7.1.157). Catalysed by N-acetylgalactosamine kinase: galk2 (109972807).

This pathway is Amino sugar and nucleotide sugar metabolism - Monopterus albus (swamp eel).
KEGG pathway malb00520
Class: Metabolism > Glycan biosynthesis and metabolism

## Modules complete in this genome
  UDP-Glc biosynthesis, Glc => UDP-Glc (M00549)
  UDP-Gal biosynthesis, Gal => UDP-Gal (M00554)
  UDP-GlcNAc biosynthesis, eukaryotes, Fru-6P => UDP-GlcNAc (M00892)
  UDP-GlcNAc biosynthesis, GlcNAc => UDP-GlcNAc (M01003)
  GDP-Man biosynthesis, Man => GDP-Man (M01015)
  GDP-L-Fuc biosynthesis, L-Fuc => GDP-L-Fuc (M01001)
  GDP-Man biosynthesis, Fru-6P => GDP-Man (M01000)
